EMBL GEMs Eubacterium coprostanoligenes ATCC 51222, a genome-scale metabolic model of Eubacterium coprostanoligenes ATCC 51222: subsystems with one or two reactions
The model file names no subsystems; reactions are grouped by the subsystem or pathway that their identifiers have in BiGG, VMH, KEGG or MetaCyc, so a group may be only a fragment of its pathway.

Membrane Lipid Metabolism
1. Acetyl-CoA C-acetyltransferase, EC 2.3.1.9
   2 Acetyl-CoA <=> Acetoacetyl-CoA + CoA  (cytosol)

Nucleotides and nucleic acids
1. Deoxycytidine kinase, EC 2.7.1.145, 2.7.1.213, 2.7.1.74
   ATP + Deoxycytidine => ADP + DCMP + H+  (cytosol)
2. Phosphoribosylaminoimidazole synthetase, EC 6.3.3.1
   ATP + 2-(Formamido)-N1-(5-phospho-D-ribosyl)acetamidine => ADP + 5-amino-1-(5-phospho-D-ribosyl)imidazole + H+ + Phosphate  (cytosol)
   Genes: WP_078768348.1

Nucleotide Metabolism
1. Adenylate kinase (Inorganic triphosphate), EC 2.7.4.3
   AMP + Inorganic triphosphate <=> ADP + Diphosphate  (cytosol)
   Genes: WP_078768209.1
2. CTP synthase  NH3, EC 6.3.4.2
   ATP + Ammonium + UTP => ADP + CTP + 2 H+ + Phosphate  (cytosol)
   Genes: WP_078767842.1

Nitrogen metabolism
1. Agmatine deaminase, EC 3.5.3.12
   Agmatine + H2O => H+ + Ammonium + N-Carbamoylputrescine  (cytosol)
2. N-carbamoylputrescine amidohydrolase
   2 H+ + 2 H2O + N-Carbamoylputrescine => Bicarbonate + Ammonium + Putrescine  (cytosol)

IMP Biosynthesis
1. Phosphoribosylaminoimidazole carboxylase, EC 4.1.1.21
   5-amino-1-(5-phospho-D-ribosyl)imidazole + CO2 <=> 5-amino-1-(5-phospho-D-ribosyl)imidazole-4-carboxylate + H+  (cytosol)
   Genes: WP_078768346.1

Stickland Reaction
1. D-alanine transaminase, EC 2.6.1.21
   2-Oxoglutarate + D-Alanine <=> D-Glutamate + Pyruvate  (cytosol)
   Genes: WP_078767679.1

Glycerolipid metabolism
1. Alcohol dehydrogenase  glycerol  NADP, EC 1.1.1.72
   D-Glyceraldehyde + H+ + NADPH => Glycerol + NADP+  (cytosol)
   Genes: WP_078768514.1

Ubiquinone Biosynthesis
1. S-adenosylmethione:2-demthylmenaquinone methyltransferase (menaquinone 8)
   2-Demethylmenaquinone 8 + S-Adenosyl-L-methionine + H+ => S-Adenosyl-L-homocysteine + Menaquinol 8  (cytosol)

ATP-driven transport
1. L-arginine transport via ABC system, EC 3.6.3.21
   ATP [cytosol] + H2O [cytosol] + L-Arginine [extracellular space] => ADP [cytosol] + L-Arginine [cytosol] + H+ [cytosol] + Phosphate [cytosol]
   Genes: WP_078767667.1 and WP_078767811.1 and WP_078768278.1

Alternate Carbon and Nitrogen source, Amines and Polyamines Metabolism
1. Betaine-aldehyde dehydrogenase, EC 1.2.1.8
   Betaine aldehyde + H2O + NADP+ => Glycine betaine + 2 H+ + NADPH  (cytosol)
2. CHOLINE-SULFATASE-RXN, EC 3.1.6.6
   H2O + Choline sulfate => Choline + H+ + Sulfate  (cytosol)
   Genes: WP_078768100.1

Starch and sucrose metabolism
1. Beta-glucosidase, EC 3.2.1.74
   H2O + Cellobiose => 2 D-Glucose  (cytosol)
   Genes: WP_078768145.1
2. Alpha glucosidase, EC 3.2.1.20
   H2O + Maltose => 2 D-Glucose  (cytosol)
   Genes: WP_078767756.1 or WP_078767826.1 or WP_078767961.1

Cellulose Metabolism
1. Celluase
   2 H2O + Cellulose (n=6 repeating units) => 3 Cellobiose  (cytosol)

Other Amino Acid Metabolism
1. Choline dehydrogenase, EC 1.1.1.1
   Choline + NAD+ => Betaine aldehyde + H+ + NADH  (cytosol)
   Genes: WP_078768307.1

Pyrimidine metabolism
1. DCMP deaminase, EC 3.5.4.12
   DCMP + H+ + H2O <=> DUMP + Ammonium  (cytosol)
   Genes: WP_078768992.1

Purine metabolism
1. Deoxyguanosine kinase, EC 2.7.1.113, 2.7.1.145, 2.7.1.74
   ATP + Deoxyguanosine => ADP + DGMP + H+  (cytosol)

Fatty Acid Degradation
1. Fatty acid  CoA ligase  tetradecanoate
   ATP + CoA + Tetradecanoate (n-C14:0) => AMP + Diphosphate + Tetradecanoyl-CoA (n-C14:0CoA)  (cytosol)
   Genes: WP_078767629.1

Fructose and mannose metabolism
1. D Fructose 1 phosphate D glyceraldehyde 3 phosphate lyase, EC 4.1.2.13
   D-Fructose 1-phosphate <=> Dihydroxyacetone phosphate + D-Glyceraldehyde  (cytosol)
   Genes: WP_078768648.1
2. D sorbitol dehydrogenase  D fructose producing, EC 1.1.1.15
   NAD+ + D-Sorbitol => D-Fructose + H+ + NADH  (cytosol)

Transport, Outer Membrane
1. Fe-enterobactin transport via ton system (extracellular)
   Fe-enterobactin [extracellular space] + H+ [periplasm] => H+ [cytosol] + Fe-enterobactin [periplasm]
2. Salmochelin S4 Fe III transport via ton system extracellular
   H+ [periplasm] + Salmochelin-S4-Fe-III [extracellular space] => H+ [cytosol] + Salmochelin-S4-Fe-III [periplasm]

Energy Metabolism
1. Quinon:iron(III) oxidoreductase
   2 Fe3+ [extracellular space] + Ubiquinol [cytosol] => 2 Fe2+ [extracellular space] + 2 H+ [extracellular space] + Ubiquinone [cytosol]
2. NADH dehydrogenase
   3 H+ [cytosol] + NADH [cytosol] + Ubiquinone [cytosol] => NAD+ [cytosol] + 2 H+ [extracellular space] + Ubiquinol [cytosol]
   Genes: WP_078768876.1

Glucan Metabolism
1. Glucan hydrolysis by beta-1,4- and beta-1,3 glucosidase
   3 H2O + Beta-1,3/1,4-glucan (Barley, n=4, Glc beta1->3,4 Glc) => 4 D-Glucose  (cytosol)
   Genes: WP_078768145.1
2. Glucan hydrolysis by beta-1,4- and beta-1,3 glucosidase
   5 H2O + Beta-1,3/1,4-glucan (Barley, n=6, Glc beta1->3,4 Glc) => 6 D-Glucose  (cytosol)
   Genes: WP_078768145.1

Glyoxylate Metabolism
1. Glycerate kinase, EC 2.7.1.31
   ATP + (R)-Glycerate => 3-Phospho-D-glycerate + ADP + H+  (cytosol)
   Genes: WP_078768882.1

Glyoxylate and dicarboxylate metabolism
1. Glycolate oxidase, EC 1.1.3.15
   Glycolate + O2 => Glyoxylate + Hydrogen peroxide  (cytosol)
2. Serine-glyoxilate aminotransferase, EC 2.6.1.45
   Glyoxylate + L-Serine <=> Glycine + Hydroxypyruvate  (cytosol)

Butanoate metabolism
1. HCO3 equilibration reaction, EC 4.2.1.1
   CO2 + H2O <=> H+ + Bicarbonate  (cytosol)
   Genes: none (spontaneous)

Citrate cycle (TCA cycle)
1. Isocitrate dehydrogenase (NAD), EC 1.1.1.41
   Isocitrate + NAD+ <=> 2-Oxoglutarate + CO2 + NADH  (cytosol)
   Genes: WP_078768831.1

Laminarine Metabolism
1. Laminaribiase
   H2O + Laminaribiose => 2 D-Glucose  (cytosol)
   Genes: WP_078768145.1

Vitamins and Cofactor Biosynthesis
1. 2C-methyl-D-erythritol 2,4 cyclodiphosphate dehydratase
   2-C-methyl-D-erythritol 2,4-cyclodiphosphate + H+ + Ferredoxin (reduced form 4:2) => 1-hydroxy-2-methyl-2-(E)-butenyl 4-diphosphate + H2O + Ferredoxin (oxidized form 4:2)  (cytosol)
   Genes: WP_078768008.1

Inositol phosphate metabolism
1. Myo Inositol 1 phosphate synthase, EC 5.5.1.4
   D-Glucose 6-phosphate => 1D-myo-Inositol 1-phosphate  (cytosol)

1 2 Propanediol Catabolism
1. Methylmalonate-semialdehyde dehydrogenase (propanol), EC 1.2.1.87
   CoA + NAD+ + Propanal <=> H+ + NADH + Propanoyl-CoA  (cytosol)
   Genes: WP_078768072.1

Inositol Metabolism
1. Methylmalonate-semialdehyde dehydrogenase (malonic semialdehyde), EC 1.2.1.27
   CoA + Malonate semialdehyde + NAD+ => Acetyl-CoA + CO2 + NADH  (cytosol)
   Genes: WP_078768072.1

Wood Ljungadhl Pathway
1. 5,10-methylenetetrahydrofolate reductase (Ferredoxin) Electron bifurcating
   H+ + 5,10-Methylenetetrahydrofolate + 2 NADH + Ferredoxin (oxidized form 4:2) <=> 5-Methyltetrahydrofolate + 2 NAD+ + Ferredoxin (reduced form 4:2)  (cytosol)

Biomass and maintenance functions
1. Nucleoside-triphosphatase (ATP), EC 3.6.4.9
   ATP + H2O => ADP + H+ + Phosphate  (cytosol)
   Genes: WP_078767883.1 or WP_078768163.1 or WP_078768459.1
2. ATP maintenance requirement, EC 3.6.1.15, 3.6.1.3, 3.6.1.5
   ATP + H2O => ADP + H+ + Phosphate  (cytosol)
   Genes: none (spontaneous)

Central Metabolism
1. 3-oxoacid CoA-transferase (Succinyl-CoA: acetoacetate), EC 2.8.3.5
   Acetoacetate + Succinyl-CoA => Acetoacetyl-CoA + Succinate  (cytosol)
   Genes: WP_078768569.1
2. Pyruvate,phosphate dikinase., EC 2.7.9.1
   ATP + Phosphate + Pyruvate => AMP + H+ + Phosphoenolpyruvate + Diphosphate  (cytosol)
   Genes: WP_078767550.1

TCA cycle
1. Pyruvate carboxylase, EC 6.4.1.1
   ATP + Bicarbonate + Pyruvate => ADP + H+ + Oxaloacetate + Phosphate  (cytosol)
   Genes: WP_078767937.1

Propanoate metabolism
1. Propionyl-CoA carboxylase, EC 6.4.1.3
   ATP + Bicarbonate + Propanoyl-CoA => ADP + H+ + (S)-Methylmalonyl-CoA + Phosphate  (cytosol)
   Genes: WP_078768438.1

Secondary transporters
1. D sorbitol transport in via proton symport
   H+ [extracellular space] + D-Sorbitol [extracellular space] => H+ [cytosol] + D-Sorbitol [cytosol]
   Genes: WP_078768906.1

FUM transport
1. Succinate:fumarate antiporter
   Succinate [cytosol] + Fumarate [extracellular space] <=> Fumarate [cytosol] + Succinate [extracellular space]

Lipopolysaccharide biosynthesis
1. DTDP-4-dehydrorhamnose reductase, EC 1.1.1.133
   DTDP-L-rhamnose + NADP+ <=> DTDP-4-dehydro-6-deoxy-L-mannose + H+ + NADPH  (cytosol)
   Genes: WP_078767805.1

Glycine, serine, alanine, and threonine metabolism
1. L-allo-Threonine Aldolase, EC 4.1.2.5
   L-Allo-threonine => Acetaldehyde + Glycine  (cytosol)
   Genes: WP_078768822.1
2. Threonine aldolase, EC 4.1.2.5
   L-Threonine => Acetaldehyde + Glycine  (cytosol)
   Genes: WP_078768822.1

Tryptophan metabolism
1. Tryptophan transaminase, EC 2.6.1.27
   2-Oxoglutarate + L-Tryptophan <=> L-Glutamate + Indolepyruvate  (cytosol)
   Genes: WP_078768512.1 or WP_078768825.1

Xylan Metabolism
1. Exo-xylosidase
   2 H2O + Xylotriose <=> 3 D-Xylose  (cytosol)
   Genes: WP_078768145.1
2. Exo-xylosidase
   H2O + Xylobiose <=> 2 D-Xylose  (cytosol)
   Genes: WP_078768145.1